Pathway: beta-Lactam resistance - Acidipropionibacterium virtanenii
KEGG pathway acij01501
Organism: Acidipropionibacterium virtanenii (Prokaryotes > Bacteria > Actinomycetota > Acidipropionibacterium)
The steps and any description are KEGG's general ones. This genome's genes are matched to them by orthology.
Class: Human Diseases > Drug resistance: antimicrobial

The beta-lactam antibiotics are the most widely used group of antibiotics, which exert their effect by interfering with the structural crosslinking of peptidoglycans in bacterial cell walls. Over the past decades, a rapid increase in the number of beta-lactam-resistant clinical isolates is observed. Bacterial resistance to beta-lactam antibiotics can be achieved by any of the following strategies: producing inactivating enzymes called beta-lactamases, altering the beta-lactam targets of penicillin-binding proteins (PBPs), reducing transport of beta-lactams into the periplasmic space via changes in porins, and using the mechanisms for exclusion of beta-lactams by way of efflux pumps. Resistance may result from intrinsic properties of organisms, through gene mutations, and through plasmid- and transposon-specified genes.

Interactions and regulation (reference wiring, genes placed by orthology):
  JS278_00640 [penP]/JS278_00642 [penP] inhibits beta-Lactam antibiotics.
  beta-Lactam antibiotics inhibits pbpB.
  beta-Lactam antibiotics indirectly activates oppA group (oppA, oppB, oppC, oppD_1, oppF_1).
  oppA group indirectly activates nagZ_2/nagZ_1.

Genes:
  nagZ_2 (JS278_02000): Beta-hexosaminidase [K01207; EC 3.2.1.52]
  nagZ_1 (JS278_01735): Beta-hexosaminidase [K01207; EC 3.2.1.52]
  oppA (JS278_00563): Oligopeptide-binding protein OppA [K15580]
  oppB (JS278_00562): Oligopeptide transport system permease protein OppB [K15581]
  oppC (JS278_00561): Oligopeptide transport system permease protein OppC [K15582]
  oppD_1 (JS278_00560): Oligopeptide transport ATP-binding protein OppD [K15583]
  oppF_1 (JS278_00559): Oligopeptide transport ATP-binding protein OppF [K10823]
  JS278_00640: hypothetical protein [K17836; EC 3.5.2.6]
  JS278_00642: hypothetical protein [K17836; EC 3.5.2.6]
  pbpB (JS278_02046): Penicillin-binding protein PbpB [K03587; EC 3.4.16.4]
